A KEGG organism pathway
Organism: Mus caroli (Ryukyu mouse) (Eukaryotes > Animals > Mammals > Rodents)
The steps and any description are KEGG's general ones. This genome's genes are matched to them by orthology.

Interactions and regulation (reference wiring, genes placed by orthology)
Myc induces expression of Ccnd2.
Itgal/Itgb2/110311769 [ITGB2] binds Icam1.
Icam1 activates Hras/Kras/Nras.
Hras/Kras/Nras activates Map2k1/Map2k2.
Map2k1/Map2k2 activates Mapk3/Mapk1.
Icam1 binds Itgal/Itgb2/110311769 [ITGB2].
Calr/110292958 [CALR] indirectly activates Calcium cation.
Calcium cation activates Ppp3cb group (Ppp3cb, Ppp3cc, Ppp3ca, Ppp3r1, Ppp3r2).
Ppp3cb group activates Nfatc1 group (Nfatc1, Nfatc2, Nfatc3, Nfatc4) by dephosphorylation.
Nfatc1 group induces expression of Il2.
Canx indirectly activates Calcium cation.
Il2rb/Il2rg activates Jak1/Jak3.
Jak1/Jak3 activates Stat5b/110304461 [STAT5A] by phosphorylation.
Stat5b/110304461 [STAT5A] induces expression of Il2.
B2m binds 110287975 [MHC1] group (110287975 [MHC1], 110312557 [MHC1], 110283877 [MHC1], 110288427 [MHC1], 110288489 [MHC1], 110288539 [MHC1], 110312198 [MHC1], 110312199 [MHC1], 110312200 [MHC1], 110312202 [MHC1], 110312220 [MHC1], 110312221 [MHC1], 110312222 [MHC1], 110287620 [MHC1], 110287649 [MHC1], 110287664 [MHC1], 110289160 [MHC1], 110288607 [MHC1], 110288635 [MHC1], 110283629 [MHC1], 110283630 [MHC1], 110288692 [MHC1], 110283690 [MHC1], 110283724 [MHC1], 110283726 [MHC1], 110283727 [MHC1], 110283728 [MHC1], 110283729 [MHC1], 110283730 [MHC1], 110312399 [MHC1], 110312424 [MHC1], 110288817 [MHC1]).
Fdps indirectly activates Hras/Kras/Nras.
Cdkn2b inhibits the complex of Cdk4 + Ccnd1/Ccnd2/Ccnd3.
The complex of Cdk4 + Ccnd1/Ccnd2/Ccnd3 phosphorylates Rb1.
Rb1 dissociates from E2f1/E2f2/E2f3.
Mad1l1 activates the complex of Bub1b + Mad2l1 + Bub3.
Mad2l1 inhibits Cdc20.
Bub1b inhibits Jun.
Jun induces expression of Mmp7.
Anapc1 group (Anapc1, Anapc2, Cdc27, Anapc4, Anapc5, Cdc16, Anapc7, Cdc23, Anapc10, Anapc11, Cdc26, Anapc13, Anapc15, Anapc16) inhibits Pttg1 and Ccnb2 by ubiquitination.
Pttg1 inhibits Espl1.
Atm/Atr activates Chek1/Chek2 by phosphorylation.
Chek1/Chek2 activates Tp53 by phosphorylation.
Tp53 induces expression of Cdkn1a.
Cdkn1a inhibits the complex of Ccna1 group (Ccna1, Ccna2, Ccne2, Ccne1) + Cdk2.
The complex of Ccna1 group + Cdk2 phosphorylates Rb1.
110293174 [CDKN2A] inhibits the complex of Cdk4 + Ccnd1/Ccnd2/Ccnd3.
Tnf activates Tnfrsf1a.
Tnfrsf1a indirectly activates Map3k1 and Map3k3.
Map3k3 activates the complex of Ikbkb + Ikbkg + Chuk by phosphorylation.
The complex of Ikbkb + Ikbkg + Chuk phosphorylates Nfkbia.
Nfkbia dissociates from Nfkb1/Rela.
Nfkb1/Rela induces expression of Il2, Il2ra, Il15, Il15ra, Il6, Csf2, Lta, Bcl2l1 and Xiap.
Map3k1 activates Map2k4 by phosphorylation.
Map2k4 activates Mapk10/Mapk8/Mapk9 by phosphorylation.
Mapk10/Mapk8/Mapk9 activates Jun by phosphorylation.
Il1r1/Il1r2 indirectly activates Map3k3.
Pik3r1 group (Pik3r1, Pik3r2, Pik3r3, Pik3ca, Pik3cd, Pik3cb) activates Phosphatidylinositol-3,4,5-trisphosphate.
Phosphatidylinositol-3,4,5-trisphosphate activates Akt2/Akt3/Akt1.
Akt2/Akt3/Akt1 indirectly activates Jun and the complex of Ikbkb + Ikbkg + Chuk.
Dlg1 activates Pten.
Pten inhibits Phosphatidylinositol-3,4,5-trisphosphate.
Cd3d/Cd3e/Cd3g indirectly activates Map3k3.
Ltbr indirectly activates Map3k14.
Map3k14 activates Chuk by phosphorylation.
Chuk activates Relb/Nfkb2.
Relb/Nfkb2 induces expression of Il2, Il2ra, Il15, Il15ra, Il6, Csf2, Lta, Bcl2l1 and Xiap.
Cd40 indirectly activates Map3k14.
Tnfrsf13c indirectly activates Map3k14.
Ikbkg activates Chuk.
Tgfb1/Tgfb2/Tgfb3 activates Tgfbr1/Tgfbr2.
Tgfbr1/Tgfbr2 activates Smad2/Smad3 by phosphorylation.
Adcy1 group (Adcy1, Adcy2, Adcy3, Adcy4, Adcy5, Adcy6, Adcy7, Adcy8, Adcy9) activates 3',5'-Cyclic AMP.
3',5'-Cyclic AMP activates Prkacb/Prkaca.
Prkacb/Prkaca activates Creb1 group (Creb1, Creb3l4, Creb3l3, Creb3, Creb3l1, Creb3l2, Atf2, Atf4, Creb5, Atf6b) by phosphorylation.
Creb1 group induces expression of Ccnd1.
Nfyb induces expression of 110312600 [MHC2] group (110312600 [MHC2], 110284034 [MHC2], 110312138 [MHC2], 110312714 [MHC2], 110284178 [MHC2], 110283646 [MHC2], 110312394 [MHC2], 110283699 [MHC2], 110312454 [MHC2], 110283753 [MHC2]).
The complex of Srf + Elk4 group (Elk4, Elk1, Spi1, Ets1, Ets2) induces expression of Fos, Egr1, Fosl1 and Egr2.
Tcf3 induces expression of Polb, Lck, Bax and Cdkn2c.
Myc induces expression of Tert.

Genes
Slc2a1 (110292203): solute carrier family 2, facilitated glucose transporter member 1 [K07299]
Nrp1 (110299546): neuropilin-1 isoform X1 [K06724]
Myc (110310583): myc proto-oncogene protein [K04377]
Trrap (110295072): transformation/transcription domain-associated protein isoform X2 [K08874]
Kat5 (110285313): histone acetyltransferase KAT5 isoform X1 [K11304; EC 2.3.1.48]
Ccnd2 (110296334): G1/S-specific cyclin-D2 [K10151]
Itgal (110299482): integrin alpha-L isoform X1 [K05718]
110311769: integrin beta-2-like protein [K06464]
Itgb2 (110303281): integrin beta-2 [K06464]
Icam1 (110301325): intercellular adhesion molecule 1 [K06490]
Hras (110297313): GTPase HRas isoform X2 [K02833]
Kras (110296194): GTPase KRas isoform X1 [K07827]
Nras (110290873): GTPase NRas [K07828]
Map2k1 (110301502): dual specificity mitogen-activated protein kinase kinase 1 [K04368; EC 2.7.12.2]
Map2k2 (110303196): dual specificity mitogen-activated protein kinase kinase 2 isoform X1 [K04369; EC 2.7.12.2]
Mapk3 (110297836): mitogen-activated protein kinase 3 [K04371; EC 2.7.11.24]
Mapk1 (110311382): mitogen-activated protein kinase 1 [K04371; EC 2.7.11.24]
Cd4 (110296921): T-cell surface glycoprotein CD4 [K06454]
Tln2 (110302359): talin-2 [K06271]
Tln1 (110292364): talin-1 isoform X4 [K06271]
Ranbp3 (110283635): ran-binding protein 3 isoform X1 [K15304]
Ran (110294655): GTP-binding nuclear protein Ran [K07936]
110288573: GTP-binding nuclear protein Ran-like [K07936]
110292956: GTP-binding nuclear protein Ran-like [K07936]
Xpo1 (110304602): exportin-1 isoform X1 [K14290]
Calr (110299733): calreticulin [K08057]
110292958: calreticulin-like isoform X1 [K08057]
Canx (110305075): calnexin [K08054]
Ppp3cb (110309045): serine/threonine-protein phosphatase 2B catalytic subunit beta isoform isoform X1 [K04348; EC 3.1.3.16]
Ppp3cc (110309273): serine/threonine-protein phosphatase 2B catalytic subunit gamma isoform isoform X1 [K04348; EC 3.1.3.16]
Ppp3ca (110290686): serine/threonine-protein phosphatase 2B catalytic subunit alpha isoform isoform X2 [K04348; EC 3.1.3.16]
Ppp3r1 (110304839): calcineurin subunit B type 1 [K06268]
Ppp3r2 (110293037): calcineurin subunit B type 2 [K06268]
Nfatc1 (110284760): nuclear factor of activated T-cells, cytoplasmic 1 isoform X2 [K04446]
Nfatc2 (110308382): nuclear factor of activated T-cells, cytoplasmic 2 isoform X1 [K17332]
Nfatc3 (110299723): nuclear factor of activated T-cells, cytoplasmic 3 isoform X1 [K17333]
Nfatc4 (110309052): nuclear factor of activated T-cells, cytoplasmic 4 isoform X1 [K17334]
Il2rb (110310694): interleukin-2 receptor subunit beta [K05069]
Il2rg (110286942): cytokine receptor common subunit gamma isoform X1 [K05070]
Jak1 (110292243): tyrosine-protein kinase JAK1 [K11217; EC 2.7.10.2]
Jak3 (110299617): tyrosine-protein kinase JAK3 [K11218; EC 2.7.10.2]
110304461: signal transducer and activator of transcription 5A [K11223]
Stat5b (110306026): signal transducer and activator of transcription 5B [K11224]
Il2 (110291180): interleukin-2 [K05429]
110287975: class I histocompatibility antigen, Gogo-A*0501 alpha chain-like isoform X1 [K06751]
110312557: H-2 class I histocompatibility antigen, Q10 alpha chain-like isoform X1 [K06751]
110283877: H-2 class I histocompatibility antigen, Q10 alpha chain-like [K06751]
110288427: LOW QUALITY PROTEIN: H-2 class I histocompatibility antigen, K-B alpha chain-like [K06751]
110288489: H-2 class I histocompatibility antigen, D-K alpha chain-like [K06751]
110288539: LOW QUALITY PROTEIN: H-2 class I histocompatibility antigen, Q10 alpha chain-like [K06751]
110312198: H-2 class I histocompatibility antigen, L-D alpha chain-like isoform X4 [K06751]
110312199: H-2 class I histocompatibility antigen, D-B alpha chain-like isoform X1 [K06751]
110312200: H-2 class I histocompatibility antigen, D-37 alpha chain [K06751]
110312202: H-2 class I histocompatibility antigen, alpha chain-like isoform X1 [K06751]
110312220: H-2 class I histocompatibility antigen, Q10 alpha chain-like [K06751]
110312221: LOW QUALITY PROTEIN: H-2 class I histocompatibility antigen, Q10 alpha chain-like [K06751]
110312222: H-2 class I histocompatibility antigen, TLA(B) alpha chain-like [K06751]
110287620: H-2 class I histocompatibility antigen, D-B alpha chain isoform X1 [K06751]
110287649: H-2 class I histocompatibility antigen, D-K alpha chain-like [K06751]
110287664: HLA class I histocompatibility antigen, A-25 alpha chain-like isoform X1 [K06751]
110289160: H-2 class I histocompatibility antigen, K-K alpha chain-like [K06751]
110288607: HLA class I histocompatibility antigen, A-32 alpha chain-like [K06751]
110288635: H-2 class I histocompatibility antigen, Q7 alpha chain-like isoform X1 [K06751]
110283629: H-2 class I histocompatibility antigen, TLA(B) alpha chain isoform X1 [K06751]
110283630: H-2 class I histocompatibility antigen, D-K alpha chain-like isoform X1 [K06751]
110288692: H-2 class I histocompatibility antigen, Q7 alpha chain-like [K06751]
110283690: class I histocompatibility antigen, Non-RT1.A alpha-1 chain-like isoform X3 [K06751]
110283724: H-2 class I histocompatibility antigen, Q7 alpha chain-like [K06751]
110283726: HLA class I histocompatibility antigen, A-25 alpha chain-like isoform X1 [K06751]
110283727: HLA class I histocompatibility antigen, A-24 alpha chain-like isoform X1 [K06751]
110283728: HLA class I histocompatibility antigen, B-15 alpha chain-like isoform X1 [K06751]
110283729: HLA class I histocompatibility antigen, A-25 alpha chain-like isoform X1 [K06751]
110283730: HLA class I histocompatibility antigen, A-24 alpha chain-like isoform X1 [K06751]
110312399: H-2 class I histocompatibility antigen, Q9 alpha chain-like [K06751]
110312424: H-2 class I histocompatibility antigen, D-B alpha chain-like isoform X2 [K06751]
110288817: HLA class I histocompatibility antigen, A-25 alpha chain-like isoform X1 [K06751]
B2m (110310704): beta-2-microglobulin [K08055]
Fdps (110291229): farnesyl pyrophosphate synthase isoform X1 [K00787; EC 2.5.1.1, 2.5.1.10]
110294695: LOW QUALITY PROTEIN: voltage-dependent anion-selective channel protein 1-like [K05862]
Vdac1 (110304481): voltage-dependent anion-selective channel protein 1 [K05862]
Slc25a5 (110286753): ADP/ATP translocase 2 [K05863]
Slc25a4 (110300115): ADP/ATP translocase 1 [K05863]
Slc25a31 (110291352): ADP/ATP translocase 4 [K05863]
Vdac2 (110309560): voltage-dependent anion-selective channel protein 2 [K15040]
Vdac3 (110300156): voltage-dependent anion-selective channel protein 3 [K15041]
Tspo (110310496): translocator protein [K05770]
Vac14 (110299775): protein VAC14 homolog [K15305]
Ranbp1 (110311764): ran-specific GTPase-activating protein [K15306]
Mad1l1 (110294349): mitotic spindle assembly checkpoint protein MAD1 isoform X1 [K06679]
Mad2l1 (110296187): mitotic spindle assembly checkpoint protein MAD2A [K02537]
Bub1b (110284043): mitotic checkpoint serine/threonine-protein kinase BUB1 beta isoform X1 [K06637; EC 2.7.11.1]
Bub3 (110297775): mitotic checkpoint protein BUB3 [K02180]
Anapc1 (110309589): anaphase-promoting complex subunit 1 [K03348]
Anapc2 (110285702): anaphase-promoting complex subunit 2 [K03349]
Cdc27 (110304665): cell division cycle protein 27 homolog isoform X1 [K03350]
Anapc4 (110294047): anaphase-promoting complex subunit 4 [K03351]
Anapc5 (110293908): anaphase-promoting complex subunit 5 isoform X1 [K03352]
Cdc16 (110299673): cell division cycle protein 16 homolog isoform X1 [K03353]
Anapc7 (110294056): anaphase-promoting complex subunit 7 [K03354]
Cdc23 (110284785): cell division cycle protein 23 homolog isoform X1 [K03355]
Anapc10 (110300318): anaphase-promoting complex subunit 10 [K03357]
Anapc11 (110305356): anaphase-promoting complex subunit 11 [K03358]
Cdc26 (110292252): anaphase-promoting complex subunit CDC26 [K03359]
Anapc13 (110301529): anaphase-promoting complex subunit 13 [K12456]
Anapc15 (110297469): anaphase-promoting complex subunit 15 isoform X1 [K25228]
Anapc16 (110303423): anaphase-promoting complex subunit 16 isoform X1 [K25229]
Cdc20 (110293740): cell division cycle protein 20 homolog [K03363]
Pttg1 (110305624): securin isoform X1 [K06635]
Espl1 (110310439): separin [K02365; EC 3.4.22.49]
Ccnb2 (110301402): G2/mitotic-specific cyclin-B2 [K21770]
Cdkn2b (110292822): cyclin-dependent kinase 4 inhibitor B [K04685]
110293174: cyclin-dependent kinase inhibitor 2A [K06621]
Cdk4 (110303132): cyclin-dependent kinase 4 isoform X1 [K02089; EC 2.7.11.22]
Ccnd1 (110298189): G1/S-specific cyclin-D1 isoform X1 [K04503]
Ccnd3 (110312516): G1/S-specific cyclin-D3 [K10152]
Cdkn1a (110283679): cyclin-dependent kinase inhibitor 1 [K06625]
Ccna1 (110291693): cyclin-A1 isoform X1 [K06627]
Ccna2 (110291472): cyclin-A2 [K06627]
Ccne2 (110292124): G1/S-specific cyclin-E2 isoform X1 [K06626]
Ccne1 (110298604): G1/S-specific cyclin-E1 [K06626]
Cdk2 (110303221): cyclin-dependent kinase 2 isoform X1 [K02206; EC 2.7.11.22]
Rb1 (110309179): retinoblastoma-associated protein [K06618]
E2f1 (110289983): transcription factor E2F1 [K17454]
E2f2 (110293508): transcription factor E2F2 isoform X1 [K09389]
E2f3 (110308034): transcription factor E2F3 isoform X1 [K06620]
Atm (110301441): serine-protein kinase ATM [K04728; EC 2.7.11.1]
Atr (110302416): serine/threonine-protein kinase ATR [K06640; EC 2.7.11.1]
Chek1 (110301495): serine/threonine-protein kinase Chk1 [K02216; EC 2.7.11.1]
Chek2 (110294527): serine/threonine-protein kinase Chk2 isoform X1 [K06641; EC 2.7.11.1]
Tp53 (110305297): cellular tumor antigen p53 isoform X1 [K04451]
Pik3r1 (110308009): phosphatidylinositol 3-kinase regulatory subunit alpha isoform X1 [K02649]
Pik3r2 (110299855): phosphatidylinositol 3-kinase regulatory subunit beta isoform X1 [K02649]
Pik3r3 (110292624): phosphatidylinositol 3-kinase regulatory subunit gamma [K02649]
Pik3ca (110290798): phosphatidylinositol 4,5-bisphosphate 3-kinase catalytic subunit alpha isoform [K00922; EC 2.7.1.153]
Pik3cd (110292183): phosphatidylinositol 4,5-bisphosphate 3-kinase catalytic subunit delta isoform isoform X1 [K00922; EC 2.7.1.153]
Pik3cb (110301355): phosphatidylinositol 4,5-bisphosphate 3-kinase catalytic subunit beta isoform [K00922; EC 2.7.1.153]
Akt2 (110297609): RAC-beta serine/threonine-protein kinase [K04456; EC 2.7.11.1]
Akt3 (110294471): RAC-gamma serine/threonine-protein kinase isoform X1 [K04456; EC 2.7.11.1]
Akt1 (110307022): RAC-alpha serine/threonine-protein kinase isoform X1 [K04456; EC 2.7.11.1]
Dlg1 (110311707): disks large homolog 1 isoform X4 [K12076]
Pten (110285202): phosphatidylinositol 3,4,5-trisphosphate 3-phosphatase and dual-specificity protein phosphatase PTEN [K01110; EC 3.1.3.16, 3.1.3.48, 3.1.3.67]
Tnf (110284110): tumor necrosis factor [K03156]
Tnfrsf1a (110296205): tumor necrosis factor receptor superfamily member 1A [K03158]
Map3k1 (110307741): mitogen-activated protein kinase kinase kinase 1 isoform X1 [K04416; EC 2.7.11.25]
Map2k4 (110304803): dual specificity mitogen-activated protein kinase kinase 4 isoform X1 [K04430; EC 2.7.12.2]
Mapk10 (110294148): mitogen-activated protein kinase 10 isoform X1 [K04440; EC 2.7.11.24]
Mapk8 (110308920): mitogen-activated protein kinase 8 isoform X1 [K04440; EC 2.7.11.24]
Mapk9 (110304169): mitogen-activated protein kinase 9 isoform X1 [K04440; EC 2.7.11.24]
Jun (110292423): transcription factor AP-1 [K04448]
Mmp7 (110302310): matrilysin isoform X1 [K01397; EC 3.4.24.23]
Il1r1 (110293878): interleukin-1 receptor type 1 isoform X2 [K04386]
Il1r2 (110302131): interleukin-1 receptor type 2 isoform X1 [K04387]
Cd3d (110302262): T-cell surface glycoprotein CD3 delta chain [K06450]
Cd3e (110302127): T-cell surface glycoprotein CD3 epsilon chain [K06451]
Cd3g (110302182): T-cell surface glycoprotein CD3 gamma chain [K06452]
Map3k3 (110305762): mitogen-activated protein kinase kinase kinase 3 [K04421; EC 2.7.11.25]
Chuk (110285285): inhibitor of nuclear factor kappa-B kinase subunit alpha isoform X1 [K04467; EC 2.7.11.10]
Ikbkb (110300158): inhibitor of nuclear factor kappa-B kinase subunit beta [K07209; EC 2.7.11.10]
Ikbkg (110287188): NF-kappa-B essential modulator isoform X4 [K07210]
Nfkbia (110306864): NF-kappa-B inhibitor alpha [K04734]
Nfkb1 (110291231): nuclear factor NF-kappa-B p105 subunit isoform X1 [K02580]
Rela (110285703): transcription factor p65 [K04735]
Gps2 (110304338): G protein pathway suppressor 2 isoform X1 [K15307]
Ltbr (110296619): tumor necrosis factor receptor superfamily member 3 [K03159]
Cd40 (110289392): tumor necrosis factor receptor superfamily member 5 isoform X1 [K03160]
Tnfrsf13c (110310955): tumor necrosis factor receptor superfamily member 13C isoform X1 [K05151]
Map3k14 (110304892): mitogen-activated protein kinase kinase kinase 14 [K04466; EC 2.7.11.25]
Relb (110297403): transcription factor RelB [K09253]
Nfkb2 (110285291): nuclear factor NF-kappa-B p100 subunit isoform X1 [K04469]
Zfp36 (110298302): mRNA decay activator protein ZFP36 [K15308]
Il2ra (110289347): interleukin-2 receptor subunit alpha [K05068]
Il15 (110300342): interleukin-15 isoform X1 [K05433]
Il15ra (110312676): interleukin-15 receptor subunit alpha isoform X1 [K05074]
Il6 (110295330): interleukin-6 [K05405]
Csf2 (110305989): granulocyte-macrophage colony-stimulating factor [K05427]
Lta (110284314): lymphotoxin-alpha [K05468]
Bcl2l1 (110288823): bcl-2-like protein 1 [K04570]
Xiap (110286671): E3 ubiquitin-protein ligase XIAP isoform X1 [K04725; EC 2.3.2.27]
Tgfb1 (110298438): transforming growth factor beta-1 proprotein [K13375]
Tgfb2 (110292955): transforming growth factor beta-2 proprotein isoform X1 [K13376]
Tgfb3 (110306834): transforming growth factor beta-3 proprotein [K13377]
Tgfbr1 (110292408): TGF-beta receptor type-1 isoform X1 [K04674; EC 2.7.11.30]
Tgfbr2 (110301725): TGF-beta receptor type-2 isoform X1 [K04388; EC 2.7.11.30]
Smad2 (110284497): mothers against decapentaplegic homolog 2 isoform X1 [K04500]
Smad3 (110301346): mothers against decapentaplegic homolog 3 [K23605]
Smad4 (110284933): mothers against decapentaplegic homolog 4 isoform X1 [K04501]
Adcy1 (110305998): adenylate cyclase type 1 [K08041; EC 4.6.1.1]
Adcy2 (110307661): adenylate cyclase type 2 [K08042; EC 4.6.1.1]
Adcy3 (110306494): adenylate cyclase type 3 isoform X2 [K08043; EC 4.6.1.1]
Adcy4 (110309267): adenylate cyclase type 4 [K08044; EC 4.6.1.1]
Adcy5 (110311373): adenylate cyclase type 5 [K08045; EC 4.6.1.1]
Adcy6 (110310126): adenylate cyclase type 6 isoform X5 [K08046; EC 4.6.1.1]
Adcy7 (110299719): adenylate cyclase type 7 isoform X1 [K08047; EC 4.6.1.1]
Adcy8 (110310371): adenylate cyclase type 8 isoform X1 [K08048; EC 4.6.1.1]
Adcy9 (110311555): adenylate cyclase type 9 isoform X2 [K08049; EC 4.6.1.1]
Prkacb (110290795): cAMP-dependent protein kinase catalytic subunit beta isoform X2 [K04345; EC 2.7.11.11]
Prkaca (110300173): cAMP-dependent protein kinase catalytic subunit alpha isoform X1 [K04345; EC 2.7.11.11]
Nfyb (110303123): nuclear transcription factor Y subunit beta isoform X1 [K08065]
110312600: H-2 class II histocompatibility antigen, A-U alpha chain [K06752]
110284034: HLA class II histocompatibility antigen, DO beta chain [K06752]
110312138: LOW QUALITY PROTEIN: RLA class II histocompatibility antigen, DP alpha-1 chain [K06752]
110312714: class II histocompatibility antigen, M alpha chain [K06752]
110284178: HLA class II histocompatibility antigen, DO alpha chain isoform X2 [K06752]
110283646: H-2 class II histocompatibility antigen, E-D beta chain [K06752]
110312394: class II histocompatibility antigen, M beta 1 chain isoform X1 [K06752]
110283699: H-2 class II histocompatibility antigen, E-U alpha chain [K06752]
110312454: H-2 class II histocompatibility antigen, A beta chain [K06752]
110283753: H-2 class II histocompatibility antigen, I-E beta chain-like isoform X1 [K06752]
Srf (110284129): serum response factor isoform X1 [K04378]
Elk4 (110299027): ETS domain-containing protein Elk-4 [K04376]
Elk1 (110286681): ETS domain-containing protein Elk-1 [K04375]
Spi1 (110289690): transcription factor PU.1 isoform X2 [K09438]
Ets1 (110301829): protein C-ets-1 isoform X2 [K02678]
Ets2 (110311296): protein C-ets-2 [K21932]
Tbp (110284117): TATA-box-binding protein isoform X1 [K03120]
Tbpl1 (110303300): TATA box-binding protein-like protein 1 [K03120]
Tbpl2 (110289978): TATA box-binding protein-like protein 2 isoform X1 [K03120]
Fos (110307063): proto-oncogene c-Fos [K04379]
Egr1 (110284697): early growth response protein 1 [K09203]
Fosl1 (110285830): fos-related antigen 1 isoform X1 [K04502]
Egr2 (110303857): E3 SUMO-protein ligase EGR2 isoform X1 [K12496]
Creb1 (110285614): cyclic AMP-responsive element-binding protein 1 isoform X2 [K05870]
Creb3l4 (110291408): cyclic AMP-responsive element-binding protein 3-like protein 4 [K09048]
Creb3l3 (110303337): cyclic AMP-responsive element-binding protein 3-like protein 3 [K09048]
Creb3 (110292754): cyclic AMP-responsive element-binding protein 3 [K09048]
Creb3l1 (110289497): cyclic AMP-responsive element-binding protein 3-like protein 1 isoform X2 [K09048]
Creb3l2 (110296066): cyclic AMP-responsive element-binding protein 3-like protein 2 isoform X1 [K09048]
Atf2 (110286367): cyclic AMP-dependent transcription factor ATF-2 isoform X1 [K04450]
Atf4 (110310868): cyclic AMP-dependent transcription factor ATF-4 [K04374]
Creb5 (110296203): cyclic AMP-responsive element-binding protein 5 isoform X1 [K09047]
Atf6b (110312537): cyclic AMP-dependent transcription factor ATF-6 beta [K09049]
Crtc1 (110300532): CREB-regulated transcription coactivator 1 isoform X1 [K15309]
Crtc2 (110291453): CREB-regulated transcription coactivator 2 isoform X1 [K16333]
Crtc3 (110299051): CREB-regulated transcription coactivator 3 [K16334]
Ep300 (110310313): LOW QUALITY PROTEIN: histone acetyltransferase p300 [K04498; EC 2.3.1.48]
Crebbp (110311224): CREB-binding protein isoform X1 [K04498; EC 2.3.1.48]
Kat2a (110304328): histone acetyltransferase KAT2A isoform X1 [K06062; EC 2.3.1.48]
Kat2b (110312276): histone acetyltransferase KAT2B [K06062; EC 2.3.1.48]
Tcf3 (110302901): transcription factor E2-alpha isoform X1 [K09063]
Polb (110300157): DNA polymerase beta [K02330; EC 2.7.7.7, 4.2.99.-]
Lck (110292164): tyrosine-protein kinase Lck [K05856; EC 2.7.10.2]
Bax (110297919): apoptosis regulator BAX isoform X1 [K02159]
Cdkn2c (110292857): cyclin-dependent kinase 4 inhibitor C isoform X1 [K06622]
Tert (110307847): telomerase reverse transcriptase isoform X2 [K11126; EC 2.7.7.49]
Ventx (110299185): homeobox protein VENTX isoform X1 [K09341]
Msx1 (110295170): homeobox protein MSX-1 [K09341]
Msx2 (110308427): homeobox protein MSX-2 [K09341]

Compounds on the reference map, across all species
Hydrogen peroxide; Calcium cation; Potassium cation; 3',5'-Cyclic AMP; Phosphatidylinositol-3,4,5-trisphosphate

The pathway described above: Human T-cell leukemia virus 1 infection - Mus caroli (Ryukyu mouse)
KEGG pathway mcal05166
Class: Human Diseases > Infectious disease: viral

Human T-cell leukemia virus type 1 (HTLV-1) is a pathogenic retrovirus that is associated with adult T-cell leukemia/lymphoma (ATL). It is also strongly implicated in non-neoplastic chronic inflammatory diseases such as HTLV-1-associated myelopathy/tropical spastic paraparesis (HAM/TSP). Expression of Tax, a viral regulatory protein is critical to the pathogenesis. Tax is a transcriptional co-factor that interfere several signaling pathways related to anti-apoptosis or cell proliferation. The modulation of the signaling by Tax involve its binding to transcription factors like CREB/ATF, NF-kappa B, and SRF.

Related pathways
Nucleocytoplasmic transport; MAPK signaling pathway; NF-kappa B signaling pathway; Cell cycle; p53 signaling pathway; PI3K-Akt signaling pathway; Apoptosis; TGF-beta signaling pathway; Antigen processing and presentation; T cell receptor signaling pathway; TNF signaling pathway
